1,6-anhydro-N-acetylmuramate degradation in Dickeya parazeae Ech586

Class: Amino-sugar metabolism. Proteins placed by automatic annotation (unreviewed entries).

Member: anhydro-N-acetylmuramic acid kinase (EC 2.7.1.170). Genes: anmK (Dd586_1675, D2BXT7)
  1,6-anhydro-N-acetyl-beta-muramate + ATP + H2O = N-acetyl-D-muramate 6-phosphate + ADP + H(+) [RHEA:24952]
Member: N-acetylmuramic acid 6-phosphate etherase (EC 4.2.1.126). Genes: murQ (Dd586_3095, D2BU83)
  N-acetyl-D-muramate 6-phosphate + H2O = N-acetyl-D-glucosamine 6-phosphate + (R)-lactate [RHEA:26410]
